Lipoic acid metabolism - Clostridium manihotivorum
KEGG pathway cmah00785
Organism: Clostridium manihotivorum (Prokaryotes > Bacteria > Clostridia > Clostridium)
Genes are placed on KEGG's reference pathway by orthology. The organism may not use every step.
Class: Metabolism > Metabolism of cofactors and vitamins

Reactions:
- [Dihydrolipoyllysine-residue succinyltransferase] S-glutaryldihydrolipoyllysine => Enzyme N6-(dihydrolipoyl)lysine + Glutaryl-CoA. Glutaryl-CoA + Enzyme N6-(dihydrolipoyl)lysine <=> CoA + [Dihydrolipoyllysine-residue succinyltransferase] S-glutaryldihydrolipoyllysine (R02571, EC 2.3.1.61). Catalysed by 2-oxoglutarate dehydrogenase E2 component (dihydrolipoamide succinyltransferase): C1I91_12800.
- [Dihydrolipoyllysine-residue succinyltransferase] S-succinyldihydrolipoyllysine => Succinyl-CoA + Enzyme N6-(dihydrolipoyl)lysine. Succinyl-CoA + Enzyme N6-(dihydrolipoyl)lysine <=> CoA + [Dihydrolipoyllysine-residue succinyltransferase] S-succinyldihydrolipoyllysine (R02570, EC 2.3.1.61). Catalysed by 2-oxoglutarate dehydrogenase E2 component (dihydrolipoamide succinyltransferase): C1I91_12800.

Modules complete in this genome:
- Pyruvate oxidation, pyruvate => acetyl-CoA (M00307)
